A KEGG organism pathway
Organism: Klebsiella variicola DSM 15968 (Prokaryotes > Bacteria > Enterobacteria > Klebsiella)
Genes are placed on KEGG's reference pathway by orthology. The organism may not use every step.

Reaction sequence 1
Step 1: D-Fructose 6-phosphate <=> D-Mannose 6-phosphate. D-Mannose 6-phosphate <=> D-Fructose 6-phosphate (R00772, EC 5.3.1.8). Catalysed by mannose-6-phosphate isomerase: SP68_00980.
Step 2: D-Mannose 6-phosphate <=> D-Mannose 1-phosphate (R01818, EC 5.4.2.8). Catalysed by phosphomannomutase: SP68_06445, SP68_06465.
Step 3: D-Mannose 1-phosphate => GDP-mannose. GTP + D-Mannose 1-phosphate <=> Diphosphate + GDP-mannose (R00885, EC 2.7.7.13). Catalysed by mannose-1-phosphate guanylyltransferase: SP68_06450, SP68_06470.

Reaction sequence 2
Step 1: GDP-mannose => GDP-4-dehydro-6-deoxy-D-mannose. GDP-mannose <=> GDP-4-dehydro-6-deoxy-D-mannose + H2O (R00888, EC 4.2.1.47). Catalysed by GDPmannose 4,6-dehydratase: SP68_06500.
Step 2: GDP-4-dehydro-6-deoxy-D-mannose => GDP-L-fucose. GDP-L-fucose + NADP+ <=> GDP-4-dehydro-6-deoxy-D-mannose + NADPH + H+ (R05692, EC 1.1.1.271). Catalysed by GDP-L-fucose synthase: SP68_06495.

Further reactions
  D-Fructose => D-Fructose 6-phosphate. ATP + D-Fructose <=> ADP + D-Fructose 6-phosphate (R00760, EC 2.7.1.4). Catalysed by fructokinase: SP68_09565, SP68_20160, SP68_21080.
  D-Fructose 6-phosphate => D-Fructose 1,6-bisphosphate. ATP + D-Fructose 6-phosphate <=> ADP + D-Fructose 1,6-bisphosphate (R00756, EC 2.7.1.11). Catalysed by 6-phosphofructokinase 1: SP68_15080, SP68_15255; 6-phosphofructokinase 2: SP68_04545.
  D-Fructose 1,6-bisphosphate => D-Fructose 6-phosphate. D-Fructose 1,6-bisphosphate + H2O <=> D-Fructose 6-phosphate + Orthophosphate (R00762, EC 3.1.3.11). Catalysed by fructose-1,6-bisphosphatase II: SP68_14195; fructose-1,6-bisphosphatase I: SP68_17250.
  D-Fructose 1,6-bisphosphate <=> D-Glyceraldehyde 3-phosphate. D-Fructose 1,6-bisphosphate <=> Glycerone phosphate + D-Glyceraldehyde 3-phosphate (R01068, EC 4.1.2.13). Catalysed by fructose-bisphosphate aldolase, class II: SP68_10925, SP68_15095, SP68_20225; fructose-bisphosphate aldolase, class I: SP68_06685.
  D-Glyceraldehyde 3-phosphate <=> Glycerone phosphate (R01015, EC 5.3.1.1). Catalysed by triosephosphate isomerase (TIM): SP68_14215.
  D-Fructose 1-phosphate <=> Glycerone phosphate + D-Glyceraldehyde (R02568, EC 4.1.2.13). Catalysed by fructose-bisphosphate aldolase, class II: SP68_10925, SP68_15095, SP68_20225; fructose-bisphosphate aldolase, class I: SP68_06685.
  D-Fructose 1-phosphate => D-Fructose 1,6-bisphosphate. ATP + D-Fructose 1-phosphate <=> ADP + D-Fructose 1,6-bisphosphate (R13203, EC 2.7.1.56). Catalysed by 1-phosphofructokinase: SP68_06955.
  D-Fructose => D-Fructose 1-phosphate. Protein N(pi)-phospho-L-histidine + D-Fructose <=> Protein histidine + D-Fructose 1-phosphate (R03232, EC 2.7.1.202). Catalysed by fructose PTS system EIIBC or EIIC component: SP68_06950, SP68_11875.
  D-Mannose => D-Mannose 6-phosphate. Protein N(pi)-phospho-L-histidine + D-Mannose <=> Protein histidine + D-Mannose 6-phosphate (R02630, EC 2.7.1.191). Catalysed by mannose PTS system EIIAB component: SP68_05355; mannose PTS system EIIC component: SP68_05360; mannose PTS system EIID component: SP68_05365.
  L-Rhamnose <=> L-Rhamnulose (R02437, EC 5.3.1.14). Catalysed by L-rhamnose isomerase: SP68_15200.
  L-Rhamnulose => L-Rhamnulose 1-phosphate. ATP + L-Rhamnulose <=> ADP + L-Rhamnulose 1-phosphate (R03014, EC 2.7.1.5). Catalysed by rhamnulokinase: SP68_15205.
  L-Rhamnulose 1-phosphate => (S)-Lactaldehyde + Glycerone phosphate. L-Rhamnulose 1-phosphate <=> Glycerone phosphate + (S)-Lactaldehyde (R02263, EC 4.1.2.19). Catalysed by rhamnulose-1-phosphate aldolase: SP68_15195.
  L-Rhamnonate => 2-Dehydro-3-deoxy-L-rhamnonate. L-Rhamnonate <=> 2-Dehydro-3-deoxy-L-rhamnonate + H2O (R03774, EC 4.2.1.90). Catalysed by L-rhamnonate dehydratase: SP68_07315.
  2-Dehydro-3-deoxy-L-rhamnonate => (S)-Lactaldehyde. 2-Dehydro-3-deoxy-L-rhamnonate <=> (S)-Lactaldehyde + Pyruvate (R02261, EC 4.1.2.53). Catalysed by 2-dehydro-3-deoxy-L-rhamnonate aldolase: SP68_07305.
  alpha-D-Glucose <=> D-Fructose (R00878, EC 5.3.1.5). Catalysed by xylose isomerase: SP68_13805, SP68_17630.
  D-Sorbitol => Sorbitol 6-phosphate. Protein N(pi)-phospho-L-histidine + D-Sorbitol <=> Protein histidine + Sorbitol 6-phosphate (R05820, EC 2.7.1.198). Catalysed by glucitol/sorbitol PTS system EIIA component: SP68_09360, SP68_24160; glucitol/sorbitol PTS system EIIB component: srlE (SP68_09355); glucitol/sorbitol PTS system EIIC component: srlA (SP68_09350).
  Sorbitol 6-phosphate <=> Sorbose 1-phosphate. Sorbitol 6-phosphate + NADP+ <=> Sorbose 1-phosphate + NADPH + H+ (R03234, EC 1.1.1.-). Catalysed by L-sorbose 1-phosphate reductase: SP68_16130.
  Sorbitol 6-phosphate <=> D-Fructose 6-phosphate. Sorbitol 6-phosphate + NAD+ <=> D-Fructose 6-phosphate + NADH + H+ (R07133, EC 1.1.1.140). Catalysed by sorbitol-6-phosphate 2-dehydrogenase: SP68_09365, SP68_16155.
  L-Fucose <=> L-Fuculose (R03163, EC 5.3.1.25, 5.3.1.3). Catalysed by L-fucose/D-arabinose isomerase: SP68_09960.
  L-Fuculose => L-Fuculose 1-phosphate. ATP + L-Fuculose <=> ADP + L-Fuculose 1-phosphate (R03241, EC 2.7.1.51). Catalysed by L-fuculokinase: SP68_09965.
  L-Fuculose 1-phosphate => (S)-Lactaldehyde + Glycerone phosphate. L-Fuculose 1-phosphate <=> Glycerone phosphate + (S)-Lactaldehyde (R02262, EC 4.1.2.17). Catalysed by L-fuculose-phosphate aldolase: SP68_09950.
  D-Allose 6-phosphate <=> D-Allulose 6-phosphate (R09030, EC 5.3.1.6). Catalysed by ribose 5-phosphate isomerase B: SP68_24165.
  L-Sorbose => Sorbose 1-phosphate. Protein N(pi)-phospho-L-histidine + L-Sorbose <=> Protein histidine + Sorbose 1-phosphate (R04076, EC 2.7.1.206). Catalysed by sorbose PTS system EIIA component: SP68_16150; sorbose PTS system EIIB component: SP68_16145; sorbose PTS system EIIC component: SP68_16140; sorbose PTS system EIID component: SP68_16135.
  alpha-L-Fucopyranose <=> beta-L-Fucopyranose (R10764, EC 5.1.3.29). Catalysed by L-fucose mutarotase: fucU (SP68_09970).
  D-Mannitol 1-phosphate <=> D-Fructose 6-phosphate. D-Mannitol 1-phosphate + NAD+ <=> D-Fructose 6-phosphate + NADH + H+ (R00758, EC 1.1.1.17). Catalysed by mannitol-1-phosphate 5-dehydrogenase: SP68_13880.
  Mannitol <=> D-Fructose. Mannitol + NAD+ <=> D-Fructose + NADH + H+ (R00868, EC 1.1.1.11). Catalysed by D-arabinitol 4-dehydrogenase: SP68_06675.
  D-Mannitol 1-phosphate <=> Mannitol. D-Mannitol 1-phosphate + H2O <=> Mannitol + Orthophosphate (R02167, EC 3.1.3.22). Catalysed by mannitol-1-/sugar-/sorbitol-6-phosphatase: SP68_07470; mannitol-1-/sugar-/sorbitol-6-/2-deoxyglucose-6-phosphatase: SP68_06660, SP68_25225.
  Mannitol => D-Mannitol 1-phosphate. Protein N(pi)-phospho-L-histidine + Mannitol <=> Protein histidine + D-Mannitol 1-phosphate (R02704, EC 2.7.1.197). Catalysed by mannitol PTS system EIIA component: SP68_01920; mannitol PTS system EIICBA or EIICB component: SP68_13875.

Compounds on the reference map, across all species
D-Fructose 6-phosphate; D-Fructose; GDP-mannose; Glycerone phosphate; D-Glyceraldehyde 3-phosphate; D-Mannose; (S)-Lactate; L-Sorbose; alpha-D-Glucose; D-Mannose 6-phosphate; GDP-L-fucose; D-Fructose 1,6-bisphosphate; Mannitol; (S)-Lactaldehyde; Mannan; L-Rhamnose; D-Glyceraldehyde; D-Mannose 1-phosphate; D-Mannitol 1-phosphate; beta-D-Fructose 2,6-bisphosphate; D-Sorbitol; L-Rhamnulose; GDP-D-mannuronate; L-Fucose; D-Fructose 1-phosphate; Sorbitol 6-phosphate; L-Fuculose 1-phosphate; L-Rhamnulose 1-phosphate; GDP-4-dehydro-6-deoxy-D-mannose; Fructan; D-Allose; L-Fuconate; L-Fuculose; (Alginate)n; L-Rhamnonate; L-Rhamnofuranose; 1,4-beta-D-Mannan; Sorbose 1-phosphate; D-Allose 6-phosphate; GDP-6-deoxy-D-talose; L-Fucose 1-phosphate; L-Rhamnono-1,4-lactone; GDP-6-deoxy-D-mannose; beta-D-Fructose 2-phosphate; 2-Dehydro-3-deoxy-L-fuconate; 2-Dehydro-3-deoxy-L-rhamnonate; (beta-D-Mannuronate)n; Oligouronide with 4-deoxy-alpha-L-erythro-hex-4-enopyranuronosyl group; ADP-mannose; 2-(alpha-D-Mannosyl)-3-phosphoglycerate; 2-O-(alpha-D-Mannosyl)-D-glycerate; L-Fucono-1,5-lactone; D-Allulose 6-phosphate; 2,4-Diketo-3-deoxy-L-fuconate; beta-L-Fucopyranose

This pathway is Fructose and mannose metabolism - Klebsiella variicola DSM 15968.
KEGG pathway kvq00051
Class: Metabolism > Carbohydrate metabolism

Modules complete in this genome
  GDP-L-Fuc biosynthesis, GDP-Man => GDP-L-Fuc (M01016)
  GDP-Man biosynthesis, Fru-6P => GDP-Man (M01000)

Related pathways
  Glycolysis / Gluconeogenesis; Galactose metabolism; Ascorbate and aldarate metabolism; Amino sugar and nucleotide sugar metabolism; Pyruvate metabolism
